Peroxisomal fatty acid beta-oxidation in Eutypa lata UCREL1

Class: Lipid metabolism. Proteins placed by automatic annotation (unreviewed entries).

Member: acyl-CoA oxidase (EC 1.3.3.6). Genes: UCREL1_4033 (M7SR23)
  a 2,3-saturated acyl-CoA + O2 = a (2E)-enoyl-CoA + H2O2 [RHEA:38959]
Other members. Genes: UCREL1_10025 (M7SFT2)
